Treponema pallidum UAB552x

Carbohydrate-active enzymes of this genome, by CAZy family (locus or protein name [GenBank protein]).
Taxonomy ID: 160
Lineage: cellular organisms; Bacteria; Pseudomonadati; Spirochaetota; Spirochaetia; Treponematales; Treponemataceae; Treponema
Glycoside Hydrolases (GH) in 5 proteins; GlycosylTransferases (GT) in 5 proteins; Carbohydrate-Binding Modules (CBM) in 7 proteins

GH23 (1): KEA79_00210 [QUJ96007.1]
GH23+CBM50+CBM50 (1): KEA79_03110 [QUJ95613.1]
GH57 (2): KEA79_00760 [QUJ96102.1]; KEA79_01775 [QUJ96273.1]
GH63 (1): KEA79_04615 [QUJ95878.1]
GT26 (1): KEA79_01410 [QUJ96212.1]
GT28 (1): KEA79_02600 (MurG) [QUJ96416.1]
GT51 (1): KEA79_03535 [QUJ95683.1]
GT119 (2): KEA79_02480 (RodA) [QUJ96398.1]; KEA79_01920 (FtsW) [QUJ96299.1]
CBM50 (4): KEA79_01315 [QUJ96197.1]; KEA79_00205 [QUJ96006.1]; KEA79_00800 [QUJ96110.1]; KEA79_03540 [QUJ96470.1]
CBM50+CBM50 (2): KEA79_02195 [QUJ96349.1]; KEA79_04295 [QUJ95823.1]